Regulon: OB06G11970 targets
Species: Oryza brachyantha
Database: PlantRegMap
Method: promoter motif matches that lie in conserved elements or pass the FunTFBS conservation filter

Targets with a functional binding site (FunTFBS) (9):
OB01G13940, OB01G23930, OB01G28400, OB01G28670, OB01G41380, OB01G53670, OB02G27970, OB03G22910, OB04G15380

Targets with a motif in a conserved element (30):
EPlOBRG00000000696, OB02G26930, OB09G12560, OB03G13590, OB07G32940, OB09G16020, OB06G22960, OB01G50760, OB06G15040, OB02G41160, OB01G50840, OB02G38900, OB05G30890, OB04G29650, OB09G11120, OB04G19130, OB01G29360, OB02G16260, OB04G20330, OB08G17310, OB05G14460, OB02G35240, OB10G26400, OB10G24090, OB08G12900,
OB10G12560, OB01G42710, OB06G33030, OB04G19930, OB02G32190
